Protein export - Sinomonas atrocyanea
KEGG pathway satk03060
Organism: Sinomonas atrocyanea (Prokaryotes > Bacteria > Actinomycetota > Sinomonas)
Derived from the reference map by orthology, which does not show that the pathway is active here.
Class: Genetic Information Processing > Folding, sorting and degradation

## Genes
* SA2016_3002: preprotein translocase subunit SecY [K03076]
* SA2016_3047: preprotein translocase subunit SecE [K03073]
* SA2016_1964: Preprotein translocase, SecG subunit [K03075]
* SA2016_2171: preprotein translocase subunit SecD [K03072]
* SA2016_2170: preprotein translocase subunit SecF [K03074]
* SA2016_2172: preprotein translocase subunit YajC [K03210]
* SA2016_4085: preprotein translocase subunit YidC [K03217]
* SA2016_2636: Protein translocase subunit SecA [K03070; EC 7.4.2.8]
* SA2016_2396: signal recognition particle [K03106; EC 3.6.5.4]
* SA2016_2403: cell division protein FtsY [K03110]
* SA2016_2044: preprotein translocase subunit TatA [K03116]
* SA2016_2715: preprotein translocase subunit TatA [K03117]
* SA2016_2045: Sec-independent protein translocase protein TatC [K03118]
* SA2016_2385: signal peptidase [K03100; EC 3.4.21.89]
* SA2016_2386: signal peptidase I [K03100; EC 3.4.21.89]
* SA2016_1822: Lipoprotein signal peptidase [K03101; EC 3.4.23.36]
* SA2016_0915: hypothetical protein [K13280; EC 3.4.21.89]
